Organism: Brassica rapa
Source: MapMan bin assignment (PLAZA 5.0)

Genes assigned to this bin (4):
BraA06t24426Z, BraA08t35056Z, BraA09t41452Z, BraA09t41453Z

MapMan bin: External stimuli response > temperature > cold response > cold-responsive protein kinase (CRPK)
Identifier: 26.4.3.3
Parent bin: External stimuli response > temperature > cold response
